CRISPR-Cas system in Austwickia chelonae LK16-18

Genome GCF_003391095.1 (Actinomycetota); 8 of 46 orthologous groups present.

- Cas3, CRISPR-Cas type I system-associated endonuclease/helicase Cas3 (COG1203): DX923_RS10895 (WP_162872907.1, 958 aa)
- Cas1, CRISPR-Cas system-associated integrase Cas1 (COG1518): DX923_RS10865 (WP_240322601.1, 299 aa)
- Cas5, CRISPR/Cas system-associated protein Cas5, RAMP superfamily (COG1688): DX923_RS10875 (WP_116114830.1, 247 aa)
- Csa3, CRISPR-associated protein Csa3, CARF domain (COG3415): DX923_RS00750 (WP_116111972.1, 334 aa), DX923_RS14320 (WP_240322849.1, 338 aa)
- Cas9, CRISPR-Cas system type-II protein Cas9 (COG3513): DX923_RS01385 (WP_205413079.1, 239 aa)
- Cas6e, CRISPR-Cas system endoribonuclease Cas6e, RAMP superfamily (COG5934): DX923_RS10880 (WP_116114832.1, 376 aa)
- Cas8e, CRISPR-Cas system type I-E effector complex large subunit Cas8e (COG5942): DX923_RS10890 (WP_116114836.1, 552 aa)
- Cse2gr11, CRISPR-Cas system type I-E effector complex small subunit Cse2 (COG5949): DX923_RS10885 (WP_116114834.1, 209 aa)
Not found in this genome: Csm5 (COG1332), Cmr4 (COG1336), Csm3 (COG1337), Cas2 (COG1343), Cas10 (COG1353), Cmr1 (COG1367), Csm2 (COG1421), Cas4 (COG1468), Csx1 (COG1517), Csm4 (COG1567), Cas6 (COG1583), Cmr6 (COG1604), Cmr3 (COG1769), Cas7 (COG1857), Cas3 (COG2254), Cmr5 (COG3337), Cas7 (COG3649), Csm6 (COG4006), Cas4 (COG4343), Cas6a (COG5551), Cas10d (COG5930), Cas12a (COG5931), Cas3f (COG5932), Cas5f (COG5933), Cas6f (COG5935), Cas7f (COG5936), Cas8a4 (COG5937), Cas8b1 (COG5938), Cas8b2 (COG5939), Cas8b3 (COG5940), Cas8c (COG5941), Cas8f (COG5943), Cas8g1 (COG5944), Csb1gr7 (COG5945), Csb5gr5 (COG5946), Csc1gr5 (COG5947), Csc2gr7 (COG5948), Csx10gr5 (COG5950)
